C5-Branched dibasic acid metabolism - Diospyros lotus (date-plum)
KEGG pathway dlt00660
Organism: Diospyros lotus (date-plum) (Eukaryotes > Plants > Eudicots > Ebony family)
Genes are placed on KEGG's reference pathway by orthology. The organism may not use every step.
Only part of this genome's gene assignments is listed here.
Class: Metabolism > Carbohydrate metabolism

[Reactions]
  (R)-2-Methylmalate <=> 2-Methylmaleate. (R)-2-Methylmalate <=> 2-Methylmaleate + H2O (R03896, EC 4.2.1.35). Catalysed by 3-isopropylmalate/(R)-2-methylmalate dehydratase large subunit: 127797578.
  2-Methylmaleate <=> D-erythro-3-Methylmalate. 2-Methylmaleate + H2O <=> D-erythro-3-Methylmalate (R03898, EC 4.2.1.35). Catalysed by 3-isopropylmalate/(R)-2-methylmalate dehydratase large subunit: 127797578.
  D-erythro-3-Methylmalate <=> 2-Oxobutanoate. 2-Oxobutanoate + CO2 + NADH + H+ <=> D-erythro-3-Methylmalate + NAD+ (R00994, EC 1.1.1.85). Catalysed by 3-isopropylmalate dehydrogenase: 127790469.
  Pyruvate => (S)-2-Acetolactate. (S)-2-Acetolactate + CO2 <=> 2 Pyruvate (R00226, EC 2.2.1.6). Catalysed by acetolactate synthase I/II/III large subunit: 127790657; acetolactate synthase I/III small subunit: 127788609.
